L-tryptophan biosynthesis in Thermomicrobium roseum DSM 5159

Class: Amino-acid biosynthesis. Proteins placed by automatic annotation (unreviewed entries).

Sub-pathway: L-tryptophan from chorismate
Step 1 of 5: anthranilate synthase (EC 4.1.3.27). Genes: trpE (trd_0102, B9L2C0)
  chorismate + L-glutamine = anthranilate + pyruvate + L-glutamate + H(+) [RHEA:21732]
Step 3 of 5: phosphoribosylanthranilate isomerase (EC 5.3.1.24). Genes: trpF (trd_0106, B9KXC0)
  N-(5-phospho-beta-D-ribosyl)anthranilate = 1-(2-carboxyphenylamino)-1-deoxy-D-ribulose 5-phosphate [RHEA:21540]
Step 4 of 5: indole-3-glycerol-phosphate synthase (EC 4.1.1.48). Genes: trpC (trd_0105, B9KXB9)
  1-(2-carboxyphenylamino)-1-deoxy-D-ribulose 5-phosphate + H(+) = (1S,2R)-1-C-(indol-3-yl)glycerol 3-phosphate + CO2 + H2O [RHEA:23476]
Step 5 of 5: tryptophan synthase (EC 4.2.1.20). Genes: trpB (trd_0107, B9KXC1), trpA (trd_0108, B9KXC2), trpB (trd_A0200, B9L336)
  (1S,2R)-1-C-(indol-3-yl)glycerol 3-phosphate + L-serine = D-glyceraldehyde 3-phosphate + L-tryptophan + H2O [RHEA:10532]
